Coenzyme A biosynthesis in Gordonia sputi NBRC 100414

Class: Cofactor biosynthesis. Proteins placed by automatic annotation (unreviewed entries).

Sub-pathway: CoA from (R)-pantothenate
Step 1 of 5: pantothenate kinase (EC 2.7.1.33). Genes: coaA (GOSPT_007_00140, H5TV95), coaX (GOSPT_103_00500, H5U415)
  (R)-pantothenate + ATP = (R)-4'-phosphopantothenate + ADP + H(+) [RHEA:16373]
Step 3 of 5: phosphopantothenoylcysteine decarboxylase (EC 4.1.1.36); phosphopantothenate--cysteine ligase (CTP) (EC 6.3.2.5). Genes: coaBC (GOSPT_022_00530, H5TW51)
  N-[(R)-4-phosphopantothenoyl]-L-cysteine + H(+) = (R)-4'-phosphopantetheine + CO2 [RHEA:16793]
  (R)-4'-phosphopantothenate + L-cysteine + CTP = N-[(R)-4-phosphopantothenoyl]-L-cysteine + CMP + diphosphate + H(+) [RHEA:19397]
Step 4 of 5: pantetheine-phosphate adenylyltransferase (EC 2.7.7.3). Genes: coaD (GOSPT_051_00800, H5TZC0)
  (R)-4'-phosphopantetheine + ATP + H(+) = 3'-dephospho-CoA + diphosphate [RHEA:19801]
Step 5 of 5: dephospho-CoA kinase (EC 2.7.1.24). Genes: coaE (GOSPT_130_00360, H5U6V2)
  3'-dephospho-CoA + ATP = ADP + CoA + H(+) [RHEA:18245]
